Organism: Chenopodium quinoa
Source: MapMan bin assignment (MapMan store resource 546)

Genes assigned to this bin (2):
- aur62019327-ra
- aur62000146-ra

MapMan bin: Chromatin organisation > post-translational histone modification > histone methylation > lysine methylation > COMPASS histone trimethylation complex > component ASH2
Identifier: 12.3.1.1.1.1
Parent bin: Chromatin organisation > post-translational histone modification > histone methylation > lysine methylation > COMPASS histone trimethylation complex
